# Carbohydrate metabolism > starch metabolism > granule initiation > initiation factor *(MFP1)

Organism: Solanum tuberosum
Source: MapMan bin assignment (Mercator4 v7, UniTato)

Genes assigned to this bin (1):
- Soltu.DM.03G034880

Identifier: 3.2.1.4
Parent bin: Carbohydrate metabolism > starch metabolism > granule initiation
